Organism: Folsomia candida. Proteins placed by automatic annotation (unreviewed entries).

Other members. Genes: Fcan01_04996 (A0A226EU61), Fcan01_01893 (A0A226F0R7)

Pathway: GDP-L-fucose biosynthesis via de novo pathway (nucleotide-sugar biosynthesis) in Folsomia candida.
